Glycolysis / Gluconeogenesis - Numenius arquata (Eurasian curlew)
KEGG pathway narq00010
Organism: Numenius arquata (Eurasian curlew) (Eukaryotes > Animals > Birds > other Neoaves)
Derived from the reference map by orthology, which does not show that the pathway is active here.
Only part of this genome's gene assignments is listed here.
Class: Metabolism > Carbohydrate metabolism

Glycolysis is the process of converting glucose into pyruvate and generating small amounts of ATP (energy) and NADH (reducing power). It is a central pathway that produces important precursor metabolites: six-carbon compounds of glucose-6P and fructose-6P and three-carbon compounds of glycerone-P, glyceraldehyde-3P, glycerate-3P, phosphoenolpyruvate, and pyruvate. Acetyl-CoA, another important precursor metabolite, is produced by oxidative decarboxylation of pyruvate. When the enzyme genes of this pathway are examined in completely sequenced genomes, the reaction steps of three-carbon compounds from glycerone-P to pyruvate form a conserved core module, which is found in almost all organisms and which sometimes contains operon structures in bacterial genomes. Gluconeogenesis is a synthesis pathway of glucose from noncarbohydrate precursors. It is essentially a reversal of glycolysis with minor variations of alternative paths.

Glycolysis (Embden-Meyerhof pathway), glucose => pyruvate (module M00001, complete in this genome):
Step 1: alpha-D-Glucose => alpha-D-Glucose 6-phosphate. ATP + alpha-D-Glucose <=> ADP + alpha-D-Glucose 6-phosphate (R01786, EC 2.7.1.1, 2.7.1.2). Catalysed by hexokinase: HK1 (141469190), 141469314, HK3 (141470195), HK2 (141475778); glucokinase: GCK (141475786). Alternatively: alpha-D-Glucose + ADP <=> alpha-D-Glucose 6-phosphate + AMP (R09085, EC 2.7.1.147). Catalysed by ADP-dependent glucokinase: ADPGK (141470202).
Step 2: alpha-D-Glucose 6-phosphate <=> D-Fructose 6-phosphate (R13199, EC 5.3.1.9). Catalysed by glucose-6-phosphate isomerase: GPI (141471437).
Step 3: D-Fructose 6-phosphate => D-Fructose 1,6-bisphosphate. ATP + D-Fructose 6-phosphate <=> ADP + D-Fructose 1,6-bisphosphate (R00756, EC 2.7.1.11). Catalysed by 6-phosphofructokinase 1: PFKL (141468746), PFKP (141471038).
Step 4: D-Fructose 1,6-bisphosphate <=> Glycerone phosphate + D-Glyceraldehyde 3-phosphate (R01068, EC 4.1.2.13). Catalysed by fructose-bisphosphate aldolase, class I: ALDOC (141473219), ALDOB (141476999), 141478767.
Step 5: Glycerone phosphate <=> D-Glyceraldehyde 3-phosphate. D-Glyceraldehyde 3-phosphate <=> Glycerone phosphate (R01015, EC 5.3.1.1). Catalysed by triosephosphate isomerase (TIM): TPI1 (141472209).
Step 6: D-Glyceraldehyde 3-phosphate <=> 3-Phospho-D-glyceroyl phosphate. D-Glyceraldehyde 3-phosphate + Orthophosphate + NAD+ <=> 3-Phospho-D-glyceroyl phosphate + NADH + H+ (R01061, EC 1.2.1.12). Catalysed by glyceraldehyde 3-phosphate dehydrogenase (phosphorylating): GAPDH (141471142).
Step 7: 3-Phospho-D-glyceroyl phosphate <=> 3-Phospho-D-glycerate. ATP + 3-Phospho-D-glycerate <=> ADP + 3-Phospho-D-glyceroyl phosphate (R01512, EC 2.7.2.3). Catalysed by phosphoglycerate kinase: PGK1 (141464381).
Step 8: 3-Phospho-D-glycerate <=> 2-Phospho-D-glycerate. 2-Phospho-D-glycerate <=> 3-Phospho-D-glycerate (R01518, EC 5.4.2.11). Catalysed by 2,3-bisphosphoglycerate-dependent phosphoglycerate mutase: PGAM1 (141472089); bisphosphoglycerate/phosphoglycerate mutase: BPGM (141462550).
Step 9: 2-Phospho-D-glycerate <=> Phosphoenolpyruvate. 2-Phospho-D-glycerate <=> Phosphoenolpyruvate + H2O (R00658, EC 4.2.1.11). Catalysed by enolase 1/2/3: ENO2 (141464186), ENO1 (141474003); enolase 4: ENO4 (141472100).
Step 10: Phosphoenolpyruvate => Pyruvate. ATP + Pyruvate <=> ADP + Phosphoenolpyruvate (R00200, EC 2.7.1.40). Catalysed by pyruvate kinase: PKM (141469971).

Gluconeogenesis, oxaloacetate => fructose-6P (module M00003, complete in this genome):
Step 1: Oxaloacetate => Phosphoenolpyruvate. GTP + Oxaloacetate <=> GDP + Phosphoenolpyruvate + CO2 (R00431, EC 4.1.1.32). Catalysed by phosphoenolpyruvate carboxykinase (GTP): PCK1 (141470962). Alternatively: ITP + Oxaloacetate <=> IDP + Phosphoenolpyruvate + CO2 (R00726, EC 4.1.1.32). Catalysed by phosphoenolpyruvate carboxykinase (GTP): PCK1.
Step 2: Phosphoenolpyruvate <=> 2-Phospho-D-glycerate. Reaction R00658 (ENO2, ENO1, ENO4), as in step 9 of module M00001.
Step 3: 2-Phospho-D-glycerate <=> 3-Phospho-D-glycerate. Reaction R01518 (PGAM1, BPGM), as in step 8 of module M00001.
Step 4: 3-Phospho-D-glycerate <=> 3-Phospho-D-glyceroyl phosphate. Reaction R01512 (PGK1), as in step 7 of module M00001.
Step 5: 3-Phospho-D-glyceroyl phosphate <=> D-Glyceraldehyde 3-phosphate. Reaction R01061 (GAPDH), as in step 6 of module M00001.
Step 6: D-Glyceraldehyde 3-phosphate <=> Glycerone phosphate. Reaction R01015 (TPI1), as in step 5 of module M00001.
Step 7: Glycerone phosphate + D-Glyceraldehyde 3-phosphate <=> D-Fructose 1,6-bisphosphate. Reaction R01068 (ALDOC, ALDOB, 141478767), as in step 4 of module M00001.
Step 8: D-Fructose 1,6-bisphosphate => D-Fructose 6-phosphate. D-Fructose 1,6-bisphosphate + H2O <=> D-Fructose 6-phosphate + Orthophosphate (R00762, EC 3.1.3.11). Catalysed by fructose-1,6-bisphosphatase I: 141476929.

Pyruvate oxidation, pyruvate => acetyl-CoA (module M00307, complete in this genome):
Step 1: Pyruvate + Thiamin diphosphate => 2-(alpha-Hydroxyethyl)thiamine diphosphate. Pyruvate + Thiamin diphosphate <=> 2-(alpha-Hydroxyethyl)thiamine diphosphate + CO2 (R00014, EC 1.2.4.1). Catalysed by pyruvate dehydrogenase E1 component subunit alpha: PDHA1 (141467221); pyruvate dehydrogenase E1 component subunit beta: PDHB (141467043).
Step 2: 2-(alpha-Hydroxyethyl)thiamine diphosphate + Enzyme N6-(lipoyl)lysine <=> [Dihydrolipoyllysine-residue acetyltransferase] S-acetyldihydrolipoyllysine + Thiamin diphosphate (R03270, EC 1.2.4.1). Catalysed by pyruvate dehydrogenase E1 component subunit alpha: PDHA1; pyruvate dehydrogenase E1 component subunit beta: PDHB.
Step 3: [Dihydrolipoyllysine-residue acetyltransferase] S-acetyldihydrolipoyllysine <=> Acetyl-CoA + Enzyme N6-(dihydrolipoyl)lysine. Acetyl-CoA + Enzyme N6-(dihydrolipoyl)lysine <=> CoA + [Dihydrolipoyllysine-residue acetyltransferase] S-acetyldihydrolipoyllysine (R02569, EC 2.3.1.12). Catalysed by pyruvate dehydrogenase E2 component (dihydrolipoyllysine-residue acetyltransferase): DLAT (141474459).
Alternative to steps 1-3: Pyruvate => Acetyl-CoA. Pyruvate + CoA + NAD+ <=> Acetyl-CoA + CO2 + NADH + H+ (R00209, EC 1.2.1.104). Catalysed by pyruvate dehydrogenase E1 component subunit alpha: PDHA1; pyruvate dehydrogenase E1 component subunit beta: PDHB; dihydrolipoyl dehydrogenase: DLD (141462646); pyruvate dehydrogenase E2 component (dihydrolipoyllysine-residue acetyltransferase): DLAT.
Step 4: Enzyme N6-(dihydrolipoyl)lysine <=> Enzyme N6-(lipoyl)lysine. Enzyme N6-(dihydrolipoyl)lysine + NAD+ <=> Enzyme N6-(lipoyl)lysine + NADH + H+ (R07618, EC 1.8.1.4). Catalysed by dihydrolipoyl dehydrogenase: DLD.

Further reactions:
alpha-D-Glucose <=> beta-D-Glucose (R01602, EC 5.1.3.3). Catalysed by aldose 1-epimerase: GALM (141466720).
beta-D-Glucose => beta-D-Glucose 6-phosphate. ATP + beta-D-Glucose <=> ADP + beta-D-Glucose 6-phosphate (R01600, EC 2.7.1.1, 2.7.1.2). Catalysed by hexokinase: HK1, 141469314, HK3, HK2; glucokinase: GCK.
beta-D-Glucose <=> beta-D-Glucose 6-phosphate. beta-D-Glucose + ADP <=> beta-D-Glucose 6-phosphate + AMP (R09086, EC 2.7.1.147). Catalysed by ADP-dependent glucokinase: ADPGK.
alpha-D-Glucose 6-phosphate => alpha-D-Glucose. alpha-D-Glucose 6-phosphate + H2O <=> alpha-D-Glucose + Orthophosphate (R01788, EC 3.1.3.9). Catalysed by glucose-6-phosphatase: G6PC2 (141463164), G6PC1 (141474755), G6PC3 (141474827).
alpha-D-Glucose 6-phosphate <=> beta-D-Glucose 6-phosphate (R02739, EC 5.3.1.9). Catalysed by glucose-6-phosphate isomerase: GPI.
alpha-D-Glucose 6-phosphate <=> beta-D-Fructose 6-phosphate (R02740, EC 5.3.1.9). Catalysed by glucose-6-phosphate isomerase: GPI.
3-Phospho-D-glyceroyl phosphate <=> 2,3-Bisphospho-D-glycerate (R01662, EC 5.4.2.4). Catalysed by bisphosphoglycerate/phosphoglycerate mutase: BPGM.
2,3-Bisphospho-D-glycerate <=> 3-Phospho-D-glycerate. 2,3-Bisphospho-D-glycerate + Protein histidine <=> 3-Phospho-D-glycerate + Protein N(tau)-phospho-L-histidine (R01516, EC 5.4.2.11). Catalysed by bisphosphoglycerate/phosphoglycerate mutase: BPGM.
2,3-Bisphospho-D-glycerate => 2-Phospho-D-glycerate. 2,3-Bisphospho-D-glycerate + H2O <=> 2-Phospho-D-glycerate + Orthophosphate (R09532, EC 3.1.3.80). Catalysed by multiple inositol-polyphosphate phosphatase / 2,3-bisphosphoglycerate 3-phosphatase: MINPP1 (141469549).
Acetate => Acetyl-CoA. ATP + Acetate + CoA <=> AMP + Diphosphate + Acetyl-CoA (R00235, EC 6.2.1.1). Catalysed by acetyl-CoA synthetase: 141466078, ACSS2 (141471259), ACSS1 (141477057).
Acetaldehyde <=> Acetate. Acetaldehyde + NAD+ + H2O <=> Acetate + NADH + H+ (R00710, EC 1.2.1.3). Catalysed by aldehyde dehydrogenase family 9 member A1: ALDH9A1 (141467188); aldehyde dehydrogenase family 7 member A1: ALDH7A1 (141476891).
Acetaldehyde <=> Acetate. Acetaldehyde + NADP+ + H2O <=> Acetate + NADPH + H+ (R00711, EC 1.2.1.5). Catalysed by aldehyde dehydrogenase (NAD(P)+): 141465658.
(S)-Lactate <=> Pyruvate. (S)-Lactate + NAD+ <=> Pyruvate + NADH + H+ (R00703, EC 1.1.1.27). Catalysed by L-lactate dehydrogenase: 141465558.
Ethanol <=> Acetaldehyde. Ethanol + NADP+ <=> Acetaldehyde + NADPH + H+ (R00746, EC 1.1.1.2). Catalysed by alcohol dehydrogenase (NADP+): AKR1A1 (141467928).
Ethanol <=> Acetaldehyde. Ethanol + NAD+ <=> Acetaldehyde + NADH + H+ (R00754, EC 1.1.1.1). Catalysed by S-(hydroxymethyl)glutathione dehydrogenase / alcohol dehydrogenase: 141464876.
D-Glucose 1-phosphate <=> alpha-D-Glucose 6-phosphate (R00959, EC 5.4.2.2). Catalysed by phosphoglucomutase: PGM1 (141467146); phosphoglucomutase / phosphopentomutase: PGM2 (141464568).

Modules complete in this genome:
Glycolysis, core module involving three-carbon compounds (M00002)
Gluconeogenesis, oxaloacetate => fructose-6P (M00003)
Glycolysis (Embden-Meyerhof pathway), glucose => pyruvate (M00001)
Pyruvate oxidation, pyruvate => acetyl-CoA (M00307)
